Organism: Vibrio cincinnatiensis DSM 19608. Proteins placed by automatic annotation (unreviewed entries).

Member: N-acetylglucosamine kinase (EC 2.7.1.59). Genes: nagK (SAMN02745782_02686, A0A1T4RKE6)
  N-acetyl-D-glucosamine + ATP = N-acetyl-D-glucosamine 6-phosphate + ADP + H(+) [RHEA:17417]
Member: anhydro-N-acetylmuramic acid kinase (EC 2.7.1.170). Genes: anmK (SAMN02745782_01743, A0A1T4PH12)
  1,6-anhydro-N-acetyl-beta-muramate + ATP + H2O = N-acetyl-D-muramate 6-phosphate + ADP + H(+) [RHEA:24952]
Member: N-acetylmuramic acid 6-phosphate etherase (EC 4.2.1.126). Genes: murQ (SAMN02745782_02614, A0A1T4RFB1)
  N-acetyl-D-muramate 6-phosphate + H2O = N-acetyl-D-glucosamine 6-phosphate + (R)-lactate [RHEA:26410]
Member: UDP-N-acetylmuramate L-alanyl-gamma-D-glutamyl-meso-2,6-diaminoheptanedioate ligase (EC 6.3.2.45). Genes: mpl (SAMN02745782_02285, A0A1T4QV25)
  UDP-N-acetyl-alpha-D-muramate + L-alanyl-gamma-D-glutamyl-meso-2,6-diaminopimelate + ATP = UDP-N-acetyl-alpha-D-muramoyl-L-alanyl-gamma-D-glutamyl-meso-2,6-diaminopimelate + ADP + phosphate + H(+) [RHEA:29563]
Other members. Genes: nagZ (SAMN02745782_01744, A0A1T4PHR6)

Pathway: peptidoglycan recycling (cell wall biogenesis) in Vibrio cincinnatiensis DSM 19608.
